Persephonella marina EX-H1
==========================

Carbohydrate-active enzymes of this genome, by CAZy family (locus or protein name [GenBank protein]).
Taxonomy ID: 123214
Lineage: cellular organisms; Bacteria; Pseudomonadati; Aquificota; Aquificia; Aquificales; Hydrogenothermaceae; Persephonella; Persephonella marina
Glycoside Hydrolases (GH) in 10 proteins; GlycosylTransferases (GT) in 20 proteins; Carbohydrate Esterases (CE) in 2 proteins; Carbohydrate-Binding Modules (CBM) in 3 proteins

GH15 (1): PERMA_0151 [ACO03355.1]
GH23 (4): PERMA_1957 [ACO03675.1]; PERMA_1898 [ACO04088.1]; PERMA_1958 [ACO04855.1]; PERMA_0479 [ACO03299.1]
GH23+CBM50 (1): PERMA_1513 [ACO04507.1]
GH23+CBM50+CBM50+CBM50 (1): PERMA_1089 (MltD) [ACO04126.1]
GH63 (1): PERMA_0011 [ACO04607.1]
GH73 (1): PERMA_0942 [ACO03242.1]
GH166+CE21 (1): PERMA_1358 [ACO03562.1]
GT2 (4): PERMA_0779 [ACO03016.1]; PERMA_0799 [ACO03050.1]; PERMA_0780 [ACO04479.1]; PERMA_1998 [ACO02968.1]
GT4 (3): PERMA_1360 [ACO03408.1]; PERMA_0404 [ACO03662.1]; PERMA_2003 [ACO04881.1]
GT9 (2): PERMA_0045 [ACO04079.1]; PERMA_0525 [ACO04228.1]
GT19 (1): PERMA_1354 (LpxB) [ACO03161.1]
GT20 (1): PERMA_0017 [ACO04509.1]
GT28 (1): PERMA_0622 (MurG) [ACO03278.1]
GT30 (1): PERMA_1352 [ACO03042.1]
GT51 (1): PERMA_0572 [ACO04675.1]
GT81 (2): ADP-Glc: glucosyl-3-phosphoglycerate synthase (GpgS) [ABX75857.1]; PERMA_1580 [ACO03168.1]
GT83 (2): PERMA_0510 [ACO04252.1]; PERMA_1632 [ACO04821.1]
GT119 (2): PERMA_0053 (MrdB) [ACO04263.1]; PERMA_0623 [ACO03633.1]
CE11 (1): PERMA_1097 (LpxC) [ACO04441.1]
CBM50+CBM50+CBM50+CBM50 (1): PERMA_1851 [ACO03962.1]